MapMan bin: Vesicle trafficking > post-Golgi trafficking > vesicle tethering > HOPS/CORVET tethering complexes > HOPS-specific component VPS39
Species: Chara braunii
Database: MapMan bin assignment (PLAZA 5.0)
Identifier: 22.3.4.9.5
Parent bin: Vesicle trafficking > post-Golgi trafficking > vesicle tethering > HOPS/CORVET tethering complexes

Genes assigned to this bin (1):
- CBR_g34968
